Organism: Zea mays NC350
Source: MaizeGDB_E2P2_NC350 E2P2 pathway table (computationally predicted pathway/genome database)

Reaction steps:
1. geranyl diphosphate => (-)-β-pinene + diphosphate (EC 4.2.3.120)
   no enzyme is linked to this step in the database
2. geranyl diphosphate => (4S)-limonene + diphosphate (EC 4.2.3.16)
   no enzyme is linked to this step in the database
3. geranyl diphosphate => (E)-β-ocimene + diphosphate (EC 4.2.3.106)
   no enzyme is linked to this step in the database
4. geranyl diphosphate => (-)-α-pinene + diphosphate (EC 4.2.3.119)
   no enzyme is linked to this step in the database
5. geranyl diphosphate => sabinene + diphosphate (EC 4.2.3)
   no enzyme is linked to this step in the database
6. geranyl diphosphate => terpinolene + diphosphate (EC 4.2.3.113)
   no enzyme is linked to this step in the database
   follows step 1
7. geranyl diphosphate => (+)-camphene + diphosphate (EC 4.2.3.116)
   no enzyme is linked to this step in the database
8. geranyl diphosphate + H2O => 1,8-cineole + diphosphate (EC 4.2.3.108)
   no enzyme is linked to this step in the database
9. geranyl diphosphate => (Z)-β-ocimene + diphosphate (EC 4.2.3)
   no enzyme is linked to this step in the database
10. geranyl diphosphate => β-myrcene + diphosphate (EC 4.2.3.15)
   enzyme: myrcene synthase, encoded by Zm00036ab307280

Genes (1): Zm00036ab307280

Pathway name: monoterpene biosynthesis

Identifier: PWY-3041
Synonyms: limonene biosynthesis; myrcene biosynthesis; (E)-β-ocimene biosynthesis
Pathway class: Monoterpenoid Biosynthesis; Generation of Precursor Metabolites and Energy
Linked pathways: geranyl diphosphate -> geranyl diphosphate biosynthesis
Evidence in the reference record: experimental
References: PMID 15299125, 10441373, 9442047

Summary (from the reference record of this pathway):
General Information : Terpenes comprise a very large class of plant secondary metabolites that serves a variety of different functions in basic and specialized metabolism. The majority of these compounds are likely to operate as direct defense agents because they often exhibit toxic and deterrent effects against plant pathogens and herbivores. However, since all monoterpenes, many sesquiterpenes and a few diterpenes have high vapor pressure at ambient temperature and volatize easily, these compounds could also act at a distance from the plant, serving as attractants or deterrents for pollinators and herbivores, or as signals released after damage by herbivores to attract their predators and parasitoids. In fact, volatile monterpenes and sesquiterpenes have frequently been shown to be emitted from flowers and other aerial parts of the plant, and their release is often developmentally regulated or induced by damage [PMID 12724546, 15310830, 14756770]. Curiously,volatile monoterpenes and sesquiterpenes have also been reported to be synthesized and accumulated in roots and rhizomes of various plant species [PMID 12214699]. As a consequence of their antimicrobial and antiherbivore activity, these substances may serve as direct defenses of below-ground tissue when they accumulate. Structural Information : Monoterpenes contain a 10-carbon backbone and are all synthesized from the common precursor geranyl diphosphate by the action of various monoterpene synthases. One characteristic feature of most terpene synthases (TPSs; monoterpenes, diterpenes, sesquiterpenes) is the formation of multiple products from a single substrate [PMID 9442047]. Comparative sequence analyses have shown that, within the same plant genome, TPSs making different products may be more similar to each other than TPSs making the same product in different species.
